Organism: Pseudoteredinibacter isoporae. Proteins placed by automatic annotation (unreviewed entries).

Sub-pathway: protoheme from protoporphyrin-IX
Step 1 of 1: protoporphyrin ferrochelatase (EC 4.98.1.1); coproporphyrin ferrochelatase (EC 4.99.1.9). Genes: hemH (HNR48_004037, A0A7X0JWV2), hemH (HNR48_000374, A0A7X0MU00)
  heme b + 2 H(+) = protoporphyrin IX + Fe(2+) [RHEA:22584]
  Fe-coproporphyrin III + 2 H(+) = coproporphyrin III + Fe(2+) [RHEA:49572]

Not placed at a step:
Other members. Genes: HNR48_000200 (A0A7X0JPN3)

Pathway: protoheme biosynthesis (porphyrin-containing compound metabolism) in Pseudoteredinibacter isoporae.
